Organism: Commensalibacter intestini. Proteins placed by automatic annotation (unreviewed entries).

Sub-pathway: propanoate from L-threonine
Step 1 of 4: threonine ammonia-lyase (EC 4.3.1.19); L-serine ammonia-lyase (EC 4.3.1.17). Genes: HK18_09825 (A0A251ZUI1)
  L-threonine = 2-oxobutanoate + NH4(+) [RHEA:22108]
  L-serine = pyruvate + NH4(+) [RHEA:19169]

Pathway: L-threonine degradation via propanoate pathway (amino-acid degradation) in Commensalibacter intestini.
